Pathway: Glycolysis / Gluconeogenesis - Mycolicibacterium rufum
KEGG pathway mrf00010
Organism: Mycolicibacterium rufum (Prokaryotes > Bacteria > Actinomycetota > Mycolicibacterium)
Projected from a reference pathway through KEGG orthologs, so not all of it need apply to this organism.
Class: Metabolism > Carbohydrate metabolism

Glycolysis is the process of converting glucose into pyruvate and generating small amounts of ATP (energy) and NADH (reducing power). It is a central pathway that produces important precursor metabolites: six-carbon compounds of glucose-6P and fructose-6P and three-carbon compounds of glycerone-P, glyceraldehyde-3P, glycerate-3P, phosphoenolpyruvate, and pyruvate. Acetyl-CoA, another important precursor metabolite, is produced by oxidative decarboxylation of pyruvate. When the enzyme genes of this pathway are examined in completely sequenced genomes, the reaction steps of three-carbon compounds from glycerone-P to pyruvate form a conserved core module, which is found in almost all organisms and which sometimes contains operon structures in bacterial genomes. Gluconeogenesis is a synthesis pathway of glucose from noncarbohydrate precursors. It is essentially a reversal of glycolysis with minor variations of alternative paths.

Glycolysis (Embden-Meyerhof pathway), glucose => pyruvate (module M00001, complete in this genome)
1. alpha-D-Glucose => alpha-D-Glucose 6-phosphate. ATP + alpha-D-Glucose <=> ADP + alpha-D-Glucose 6-phosphate (R01786, EC 2.7.1.2). Catalysed by glucokinase: MJO55_05120. Alternatively: Polyphosphate + alpha-D-Glucose <=> Polyphosphate + alpha-D-Glucose 6-phosphate (R02189, EC 2.7.1.63). Catalysed by polyphosphate glucokinase: MJO55_11080.
2. alpha-D-Glucose 6-phosphate <=> D-Fructose 6-phosphate (R13199, EC 5.3.1.9). Catalysed by glucose-6-phosphate isomerase: pgi (MJO55_22260).
3. D-Fructose 6-phosphate => D-Fructose 1,6-bisphosphate. ATP + D-Fructose 6-phosphate <=> ADP + D-Fructose 1,6-bisphosphate (R00756, EC 2.7.1.11). Catalysed by 6-phosphofructokinase 2: MJO55_08215; ATP-dependent phosphofructokinase / diphosphate-dependent phosphofructokinase: MJO55_09520.
4. D-Fructose 1,6-bisphosphate <=> Glycerone phosphate + D-Glyceraldehyde 3-phosphate (R01068, EC 4.1.2.13). Catalysed by fructose-bisphosphate aldolase, class I: MJO55_13145; fructose-bisphosphate aldolase, class II: fbaA (MJO55_02385), MJO55_07010.
5. Glycerone phosphate <=> D-Glyceraldehyde 3-phosphate. D-Glyceraldehyde 3-phosphate <=> Glycerone phosphate (R01015, EC 5.3.1.1). Catalysed by triosephosphate isomerase (TIM): tpiA (MJO55_12245).
6. D-Glyceraldehyde 3-phosphate <=> 3-Phospho-D-glyceroyl phosphate. D-Glyceraldehyde 3-phosphate + Orthophosphate + NAD+ <=> 3-Phospho-D-glyceroyl phosphate + NADH + H+ (R01061, EC 1.2.1.12). Catalysed by glyceraldehyde 3-phosphate dehydrogenase (phosphorylating): gap (MJO55_12235).
7. 3-Phospho-D-glyceroyl phosphate <=> 3-Phospho-D-glycerate. ATP + 3-Phospho-D-glycerate <=> ADP + 3-Phospho-D-glyceroyl phosphate (R01512, EC 2.7.2.3). Catalysed by phosphoglycerate kinase: MJO55_12240.
8. 3-Phospho-D-glycerate <=> 2-Phospho-D-glycerate. 2-Phospho-D-glycerate <=> 3-Phospho-D-glycerate (R01518, EC 5.4.2.11). Catalysed by 2,3-bisphosphoglycerate-dependent phosphoglycerate mutase: MJO55_03300.
9. 2-Phospho-D-glycerate <=> Phosphoenolpyruvate. 2-Phospho-D-glycerate <=> Phosphoenolpyruvate + H2O (R00658, EC 4.2.1.11). Catalysed by enolase 1/2/3: eno (MJO55_21735).
10. Phosphoenolpyruvate => Pyruvate. ATP + Pyruvate <=> ADP + Phosphoenolpyruvate (R00200, EC 2.7.1.40). Catalysed by pyruvate kinase: pyk (MJO55_12875).

Gluconeogenesis, oxaloacetate => fructose-6P (module M00003, complete in this genome)
1. Oxaloacetate => Phosphoenolpyruvate. GTP + Oxaloacetate <=> GDP + Phosphoenolpyruvate + CO2 (R00431, EC 4.1.1.32). Catalysed by phosphoenolpyruvate carboxykinase (GTP): MJO55_01040. Alternatively: ITP + Oxaloacetate <=> IDP + Phosphoenolpyruvate + CO2 (R00726, EC 4.1.1.32). Catalysed by phosphoenolpyruvate carboxykinase (GTP): MJO55_01040.
2. Phosphoenolpyruvate <=> 2-Phospho-D-glycerate. Reaction R00658 (eno), as in step 9 of module M00001.
3. 2-Phospho-D-glycerate <=> 3-Phospho-D-glycerate. Reaction R01518 (MJO55_03300), as in step 8 of module M00001.
4. 3-Phospho-D-glycerate <=> 3-Phospho-D-glyceroyl phosphate. Reaction R01512 (MJO55_12240), as in step 7 of module M00001.
5. 3-Phospho-D-glyceroyl phosphate <=> D-Glyceraldehyde 3-phosphate. Reaction R01061 (gap), as in step 6 of module M00001.
6. D-Glyceraldehyde 3-phosphate <=> Glycerone phosphate. Reaction R01015 (tpiA), as in step 5 of module M00001.
7. Glycerone phosphate + D-Glyceraldehyde 3-phosphate <=> D-Fructose 1,6-bisphosphate. Reaction R01068 (MJO55_13145, fbaA, MJO55_07010), as in step 4 of module M00001.
8. D-Fructose 1,6-bisphosphate => D-Fructose 6-phosphate. D-Fructose 1,6-bisphosphate + H2O <=> D-Fructose 6-phosphate + Orthophosphate (R00762, EC 3.1.3.11). Catalysed by fructose-1,6-bisphosphatase II: glpX (MJO55_21030).

Pyruvate oxidation, pyruvate => acetyl-CoA (module M00307, complete in this genome)
1. Pyruvate + Thiamin diphosphate => 2-(alpha-Hydroxyethyl)thiamine diphosphate. Pyruvate + Thiamin diphosphate <=> 2-(alpha-Hydroxyethyl)thiamine diphosphate + CO2 (R00014, EC 1.2.4.1). Catalysed by pyruvate dehydrogenase E1 component subunit alpha: pdhA (MJO55_05685); pyruvate dehydrogenase E1 component subunit beta: MJO55_05690; pyruvate dehydrogenase E1 component: aceE (MJO55_16880).
2. 2-(alpha-Hydroxyethyl)thiamine diphosphate + Enzyme N6-(lipoyl)lysine <=> [Dihydrolipoyllysine-residue acetyltransferase] S-acetyldihydrolipoyllysine + Thiamin diphosphate (R03270, EC 1.2.4.1). Catalysed by pyruvate dehydrogenase E1 component subunit alpha: pdhA; pyruvate dehydrogenase E1 component subunit beta: MJO55_05690; pyruvate dehydrogenase E1 component: aceE.
3. [Dihydrolipoyllysine-residue acetyltransferase] S-acetyldihydrolipoyllysine <=> Acetyl-CoA + Enzyme N6-(dihydrolipoyl)lysine. Acetyl-CoA + Enzyme N6-(dihydrolipoyl)lysine <=> CoA + [Dihydrolipoyllysine-residue acetyltransferase] S-acetyldihydrolipoyllysine (R02569, EC 2.3.1.12). Catalysed by pyruvate dehydrogenase E2 component (dihydrolipoyllysine-residue acetyltransferase): MJO55_05695, sucB (MJO55_16660).
  Alternative to steps 1-3: Pyruvate => Acetyl-CoA. Pyruvate + CoA + NAD+ <=> Acetyl-CoA + CO2 + NADH + H+ (R00209, EC 1.2.1.104). Catalysed by pyruvate dehydrogenase E1 component subunit alpha: pdhA; pyruvate dehydrogenase E1 component subunit beta: MJO55_05690; pyruvate dehydrogenase E1 component: aceE; dihydrolipoyl dehydrogenase: lpdA (MJO55_03160); pyruvate dehydrogenase E2 component (dihydrolipoyllysine-residue acetyltransferase): MJO55_05695, sucB. Alternatively: 2 Reduced ferredoxin + Acetyl-CoA + CO2 + 2 H+ <=> 2 Oxidized ferredoxin + Pyruvate + CoA (R01196, EC 1.2.7.11). Catalysed by 2-oxoglutarate/2-oxoacid ferredoxin oxidoreductase subunit alpha: MJO55_18040; 2-oxoglutarate/2-oxoacid ferredoxin oxidoreductase subunit beta: MJO55_18035.
4. Enzyme N6-(dihydrolipoyl)lysine <=> Enzyme N6-(lipoyl)lysine. Enzyme N6-(dihydrolipoyl)lysine + NAD+ <=> Enzyme N6-(lipoyl)lysine + NADH + H+ (R07618, EC 1.8.1.4). Catalysed by dihydrolipoyl dehydrogenase: lpdA.

Further reactions
  alpha-D-Glucose <=> beta-D-Glucose (R01602, EC 5.1.3.3). Catalysed by aldose 1-epimerase: MJO55_02275.
  beta-D-Glucose => beta-D-Glucose 6-phosphate. ATP + beta-D-Glucose <=> ADP + beta-D-Glucose 6-phosphate (R01600, EC 2.7.1.2). Catalysed by glucokinase: MJO55_05120.
  beta-D-Glucose => beta-D-Glucose 6-phosphate. Polyphosphate + beta-D-Glucose <=> Polyphosphate + beta-D-Glucose 6-phosphate (R02187, EC 2.7.1.63). Catalysed by polyphosphate glucokinase: MJO55_11080.
  alpha-D-Glucose 6-phosphate <=> beta-D-Glucose 6-phosphate (R02739, EC 5.3.1.9). Catalysed by glucose-6-phosphate isomerase: pgi.
  alpha-D-Glucose 6-phosphate <=> beta-D-Fructose 6-phosphate (R02740, EC 5.3.1.9). Catalysed by glucose-6-phosphate isomerase: pgi.
  D-Fructose 6-phosphate <=> D-Fructose 1,6-bisphosphate. Diphosphate + D-Fructose 6-phosphate <=> Orthophosphate + D-Fructose 1,6-bisphosphate (R00764, EC 2.7.1.90). Catalysed by ATP-dependent phosphofructokinase / diphosphate-dependent phosphofructokinase: MJO55_09520.
  Pyruvate <=> Phosphoenolpyruvate. ATP + Pyruvate + H2O <=> AMP + Phosphoenolpyruvate + Orthophosphate (R00199, EC 2.7.9.2). Catalysed by pyruvate, water dikinase: ppsA (MJO55_08150).
  Acetyl-CoA => Acetate. ATP + Acetate + CoA <=> ADP + Acetyl-CoA + Orthophosphate (R00229, EC 6.2.1.13). Catalysed by acetate---CoA ligase (ADP-forming): MJO55_02715.
  Acetate => Acetyl-CoA. ATP + Acetate + CoA <=> AMP + Diphosphate + Acetyl-CoA (R00235, EC 6.2.1.1). Catalysed by acetyl-CoA synthetase: MJO55_22760, acs (MJO55_24750), acsA (MJO55_05680).
  Acetaldehyde <=> Acetate. Acetaldehyde + NAD+ + H2O <=> Acetate + NADH + H+ (R00710, EC 1.2.1.3). Catalysed by aldehyde dehydrogenase (NAD+): MJO55_22540, MJO55_23500, MJO55_00445, MJO55_01155, MJO55_04595, MJO55_18800.
  Acetaldehyde <=> Acetate. Acetaldehyde + NADP+ + H2O <=> Acetate + NADPH + H+ (R00711, EC 1.2.1.-). Catalysed by aldehyde dehydrogenase: MJO55_05865.
  (S)-Lactate <=> Pyruvate. (S)-Lactate + NAD+ <=> Pyruvate + NADH + H+ (R00703, EC 1.1.1.27). Catalysed by L-lactate dehydrogenase: MJO55_01795.
  Ethanol <=> Acetaldehyde. Ethanol + NADP+ <=> Acetaldehyde + NADPH + H+ (R00746, EC 1.1.1.2). Catalysed by alcohol dehydrogenase (NADP+): MJO55_09340.
  Ethanol <=> Acetaldehyde. Ethanol + NAD+ <=> Acetaldehyde + NADH + H+ (R00754, EC 1.1.1.1). Catalysed by alcohol dehydrogenase: MJO55_02380, MJO55_16240; S-(hydroxymethyl)glutathione dehydrogenase / alcohol dehydrogenase: MJO55_23535; acetaldehyde dehydrogenase / alcohol dehydrogenase: adhE (MJO55_01870); alcohol dehydrogenase, propanol-preferring: MJO55_00135, MJO55_05710, adhP (MJO55_05870).
  D-Glucose 1-phosphate <=> alpha-D-Glucose 6-phosphate (R00959, EC 5.4.2.2). Catalysed by phosphoglucomutase: pgm (MJO55_08850).
  D-Glucose => alpha-D-Glucose 6-phosphate. Protein N(pi)-phospho-L-histidine + D-Glucose <=> Protein histidine + alpha-D-Glucose 6-phosphate (R02738, EC 2.7.1.199). Catalysed by sugar PTS system EIIA component: MJO55_01995.
  Salicin => Salicin 6-phosphate. Protein N(pi)-phospho-L-histidine + Salicin <=> Protein histidine + Salicin 6-phosphate (R04394, EC 2.7.1.-). Catalysed by sugar PTS system EIIA component: MJO55_01995.
  Arbutin => Arbutin 6-phosphate. Protein N(pi)-phospho-L-histidine + Arbutin <=> Protein histidine + Arbutin 6-phosphate (R05132, EC 2.7.1.-). Catalysed by sugar PTS system EIIA component: MJO55_01995.

Compounds on the reference map, across all species
Pyruvate; Acetyl-CoA; D-Glucose; Acetate; Oxaloacetate; Thiamin diphosphate; Phosphoenolpyruvate; Acetaldehyde; D-Fructose 6-phosphate; D-Glucose 1-phosphate; Glycerone phosphate; D-Glyceraldehyde 3-phosphate; (S)-Lactate; 3-Phospho-D-glycerate; beta-D-Glucose; 3-Phospho-D-glyceroyl phosphate; alpha-D-Glucose; D-Fructose 1,6-bisphosphate; Ethanol; 2-Phospho-D-glycerate; alpha-D-Glucose 6-phosphate; 2,3-Bisphospho-D-glycerate; beta-D-Glucose 6-phosphate; Salicin; 2-(alpha-Hydroxyethyl)thiamine diphosphate; Arbutin; Arbutin 6-phosphate; Salicin 6-phosphate; Enzyme N6-(lipoyl)lysine; Enzyme N6-(dihydrolipoyl)lysine; [Dihydrolipoyllysine-residue acetyltransferase] S-acetyldihydrolipoyllysine

Modules complete in this genome
  Glycolysis, core module involving three-carbon compounds (M00002)
  Gluconeogenesis, oxaloacetate => fructose-6P (M00003)
  Glycolysis (Embden-Meyerhof pathway), glucose => pyruvate (M00001)
  Pyruvate oxidation, pyruvate => acetyl-CoA (M00307)

Related pathways
  Citrate cycle (TCA cycle); Pentose phosphate pathway; Starch and sucrose metabolism; Pyruvate metabolism; Propanoate metabolism; Carbon fixation by Calvin cycle
